Motor proteins - Mizuhopecten yessoensis (Yesso scallop)
KEGG pathway myi04814
Organism: Mizuhopecten yessoensis (Yesso scallop) (Eukaryotes > Animals > other Protostomes > Mollusks)
Genes are placed on KEGG's reference pathway by orthology. The organism may not use every step.
Class: Cellular Processes > Cell motility

[Genes]
- 110454634: LOW QUALITY PROTEIN: cytoplasmic dynein 1 heavy chain 1-like [K10413]
- 110440386: cytoplasmic dynein 2 heavy chain 1-like isoform X1 [K10414]
- 110465507: cytoplasmic dynein 1 intermediate chain 2-like isoform X1 [K10415]
- 110443639: cytoplasmic dynein 1 light intermediate chain 2-like isoform X1 [K10416]
- 110466142: cytoplasmic dynein 2 light intermediate chain 1-like isoform X1 [K10417]
- 110464638: dynein light chain 2, cytoplasmic-like [K10418]
- 110464645: dynein light chain 2, cytoplasmic [K10418]
- 110464652: dynein light chain 2, cytoplasmic-like [K10418]
- 110447866: dynein light chain roadblock-type 2 isoform X1 [K10419]
- 110450794: dynein light chain roadblock-type 2-like isoform X1 [K10419]
- 110440389: dynein light chain Tctex-type 1 [K10420]
- 110456599: tctex1 domain-containing protein 1-B-like isoform X1 [K25421]
- 110442503: dynein heavy chain 12, axonemal-like isoform X1 [K10408]
- 110455083: dynein heavy chain 1, axonemal-like isoform X1 [K10408]
- 110461245: dynein heavy chain 3, axonemal-like isoform X1 [K10408]
- 110453606: dynein heavy chain 5, axonemal-like isoform X1 [K10408]
- 110454724: dynein heavy chain 2, axonemal-like isoform X1 [K10408]
- 110455756: dynein heavy chain 6, axonemal-like [K10408]
- 110451033: dynein heavy chain 6, axonemal-like isoform X1 [K10408]
- 110452219: dynein beta chain, ciliary-like [K10408]
- 110456434: dynein heavy chain 5, axonemal-like isoform X1 [K10408]
- 110454780: dynein heavy chain 3, axonemal-like isoform X1 [K10408]
- 110461388: dynein heavy chain 10, axonemal-like isoform X1 [K10408]
- 110442426: dynein heavy chain 7, axonemal-like isoform X1 [K10408]
- 110461507: dynein heavy chain 8, axonemal-like [K10408]
- 110453093: dynein intermediate chain 2, ciliary-like [K10409]
- 110442525: dynein intermediate chain 3, ciliary-like [K11143]
- 110452532: WD repeat-containing protein 63-like isoform X1 [K24722]
- 110452500: WD repeat-containing protein 78-like isoform X1 [K24723]
- 110446417: 33 kDa inner dynein arm light chain, axonemal-like [K10410]
- 110450998: dynein light chain 1, axonemal-like [K10411]
- 110452069: dynein light chain 4, axonemal-like [K10412]
- 110466479: dynactin subunit 1-like isoform X1 [K04648]
- 110463210: dynactin subunit 2-A-like [K10424]
- 110446559: dynactin subunit 3-like isoform X1 [K10425]
- 110458083: dynactin subunit 4-like [K10426]
- 110459511: dynactin subunit 5-like [K10427]
- 110464977: dynactin subunit 6-like isoform X1 [K10428]
- 110460514: alpha-centractin [K16575]
- 110443854: F-actin-capping protein subunit alpha-like [K10364]
- 110459791: F-actin-capping protein subunit beta-like [K10365]
- 110465443: BICD family-like cargo adapter 1 isoform X1 [K16756]
- 110448788: protein Hook homolog 3-like isoform X1 [K16536]
- 110449707: tubulin alpha-1A chain-like [K07374]
- 110449708: tubulin alpha-1A chain-like [K07374]
- 110449709: tubulin alpha-1A chain-like [K07374]
- 110449710: tubulin alpha-1A chain-like [K07374]
- 110449711: tubulin alpha chain-like [K07374]
- 110467433: tubulin alpha chain, testis-specific [K07374]
- 110452002: tubulin alpha chain-like [K07374]
- 110456210: tubulin alpha chain-like [K07374]
- 110441264: tubulin alpha-3 chain-like isoform X1 [K07374]
- 110461497: tubulin alpha-1 chain-like isoform X1 [K07374]
- 110461505: tubulin alpha-1A chain [K07374]
- 110452113: tubulin beta chain-like [K07375]
- 110459249: tubulin beta-2B chain-like [K07375]
- 110453813: tubulin beta chain-like [K07375]
- 110445210: tubulin beta-4B chain-like [K07375]
- 110462455: tubulin beta-4B chain-like [K07375]
- 110462456: tubulin beta chain-like [K07375]
- 110462457: tubulin beta chain-like [K07375]
- 110462458: tubulin beta chain-like [K07375]
- 110462459: tubulin beta chain-like [K07375]
- 110462460: tubulin beta chain-like [K07375]
- 110462461: tubulin beta-4B chain-like isoform X1 [K07375]
- 110462463: tubulin beta chain [K07375]
- 110462464: tubulin beta chain-like [K07375]
- 110462465: tubulin beta chain-like [K07375]
- 110462466: tubulin beta-4B chain-like [K07375]
- 110462467: tubulin beta chain-like [K07375]
- 110462468: tubulin beta chain-like [K07375]
- 110462469: tubulin beta-4 chain-like [K07375]
- 110462470: tubulin beta chain-like [K07375]
- 110462491: tubulin beta chain-like [K07375]
- 110448721: tubulin gamma-1 chain isoform X1 [K10389]
- 110455749: tubulin delta chain-like [K10390]
- 110442295: tubulin epsilon chain-like [K10391]
- 110454027: kinesin heavy chain-like isoform X1 [K10396; EC 5.6.1.3]
- 110454909: kinesin light chain-like isoform X1 [K10407]
- 110447188: kinesin-like protein KIF3A isoform X1 [K10394]
- 110447871: kinesin-II 95 kDa subunit-like [K20196]
- 110451690: kinesin-associated protein 3-like isoform X1 [K25388]
- 110445476: kinesin-like protein KIF17 isoform X1 [K20198]
- 110462944: kinesin-like protein unc-104 isoform X1 [K10392]
- 110458105: kinesin-like protein KIF13B isoform X1 [K17914]
- 110441617: kinesin-like protein KIF14 [K17915]
- 110446839: kinesin-like protein KIF16B isoform X1 [K17916]
- 110459216: chromosome-associated kinesin KIF4A-like [K10395]
- 110446965: kinesin-like protein KIF21A [K24185]
- 110450240: kinesin-like protein KIF27 [K24186]
- 110459014: kinesin-like protein KIF11 [K10398]
- 110462267: kinesin-like protein KIF11-B [K10398]
- 110442067: kinesin-like protein KIF23 isoform X1 [K17387]
- 110455229: kinesin-like protein KIF18A [K10401]
- 110442513: kinesin-like protein KIF19 [K26157]
- 110459109: kinesin-like protein KIF9 [K10397]
- 110446867: kinesin heavy chain-like isoform X1 [K10397]
- 110459589: kinesin-like protein KIF6 [K10397]
- 110461308: kinesin-like protein KIF22-B [K10403]
- 110440622: kinesin-like protein KIF26B isoform X1 [K10404]
- 110452601: kinesin-like protein KIF15 [K10400]
- 110454998: uncharacterized protein LOC110454998 [K10393]
- 110442834: kinesin-like protein KIF2A isoform X1 [K10393]
- 110450239: carboxy-terminal kinesin 2-like [K10405; EC 5.6.1.4]
- 110453603: kinesin-like protein KIFC3 isoform X1 [K10406]
- 110449436: kinesin-like protein KIN-14E isoform X1 [K10406]
- 110454761: kinesin-like protein KIF25 isoform X1 [K18627]
- 110465514: unconventional myosin-Ia-like isoform X1 [K10356]
- 110465583: unconventional myosin-Ie-like isoform X1 [K10356]
- 110466938: unconventional myosin-Id-like isoform X1 [K10356]
- 110456976: myosin-IIIb-like isoform X1 [K08834; EC 2.7.11.1]
- 110464901: myosin-IIIb-like [K08834; EC 2.7.11.1]
- 110445410: unconventional myosin-Va-like isoform X1 [K10357]
- 110441810: LOW QUALITY PROTEIN: unconventional myosin-VI-like [K10358]
- 110458400: myosin-VIIa-like isoform X1 [K10359]
- 110451918: myosin-VIIa-like [K10359]
- 110454216: unconventional myosin-IXa-like isoform X1 [K10360]
- 110465917: unconventional myosin-XVI-like isoform X1 [K17481]
- 110448154: unconventional myosin-XVIIIa-like isoform X1 [K10362]
- 110450619: myosin heavy chain, striated muscle-like isoform X1 [K17751]
- 110459505: myosin heavy chain, striated muscle isoform X1 [K17751]
- 110459508: myosin heavy chain, striated muscle-like [K17751]
- 110448588: myosin heavy chain, non-muscle-like isoform X1 [K10352]
- 110451083: myosin-2 essential light chain-like [K12751]
- 110465634: myosin regulatory light chain 2, smooth muscle minor isoform [K12757]
- 110465757: myosin regulatory light chain 12A-like [K12757]
- 110448741: myosin regulatory light chain, striated adductor muscle isoform X1 [K12757]
- 110459362: actin, adductor muscle [K05692]
- 110445910: actin, cytoplasmic-like [K05692]
- 110452508: actin-3-like [K05692]
- 110452510: actin-2-like isoform X1 [K05692]
- 110452512: actin-2-like [K05692]
- 110448434: troponin T, skeletal muscle-like isoform X1 [K12046]
- 110465584: tropomyosin isoform X1 [K10373]
